Arginine and proline metabolism in Lachnospiraceae nov ERR2221344
Subsystem of AGORA2 Lachnospiraceae nov ERR2221344, a genome-scale metabolic model of Lachnospiraceae nov ERR2221344, version 2.01. It holds 18 reactions and 25 genes.
Reactions are grouped by the subsystem they have in other AGORA2 strains.

1. 5-deoxyadenosine nuclosidase
   5-Deoxyadenosine + H2O → 5-deoxyribose + Adenine  (cytoplasm)

2. acetylornithine transaminase, EC 2.6.1.11
   N(2)-acetyl-L-ornithine + 2-Oxoglutarate ⇌ 2-acetamido-5-oxopentanoate + L-glutamate  (cytoplasm)
   Genes: ERR2221344.contigs.RAST.CDS.365

3. glutamate 5-kinase, EC 2.7.2.11
   ATP + L-glutamate → ADP + L-Glutamate 5-phosphate  (cytoplasm)
   Genes: ERR2221344.contigs.RAST.CDS.4319

4. Glutamate-5-semialdehyde dehydrogenase, reversible, EC 1.2.1.41
   L-Glutamate 5-phosphate + H+ + NADPH ⇌ L-Glutamate 5-semialdehyde + NADP+ + phosphate  (cytoplasm)
   Genes: ERR2221344.contigs.RAST.CDS.4322

5. ornithine transacetylase, EC 2.3.1.35
   N(2)-acetyl-L-ornithine + L-glutamate ⇌ N-acetyl-L-glutamate(2-) + Ornithine  (cytoplasm)
   Genes: ERR2221344.contigs.RAST.CDS.367

6. acetylglutamate kinase, EC 2.7.2.8
   N-acetyl-L-glutamate(2-) + ATP → N-acetyl-L-gamma-glutamyl phosphate(3-) + ADP  (cytoplasm)
   Genes: ERR2221344.contigs.RAST.CDS.366

7. ornithine cyclodeaminase, EC 4.3.1.12
   Ornithine → Ammonium + L-proline  (cytoplasm)
   Genes: ERR2221344.contigs.RAST.CDS.1328

8. L-ProlineNADP+ 5-oxidoreductase, EC 1.5.1.2
   NADP+ + L-proline ⇌ 1-Pyrroline-5-carboxylate + 2 H+ + NADPH  (cytoplasm)
   Genes: ERR2221344.contigs.RAST.CDS.2122

9. L-ProlineNAD+ 5-Oxidoreductase, EC 1.5.1.2, 1.5.99.8
   NAD+ + L-proline → 1-Pyrroline-5-carboxylate + 2 H+ + NADH  (cytoplasm)
   Genes: ERR2221344.contigs.RAST.CDS.2122

10. Adenosylmethionine Decarboxylase, EC 4.1.1.50
   S-Adenosyl-L-methionine + H+ → S-Adenosylmethioninamine + CO2  (cytoplasm)
   Genes: ERR2221344.contigs.RAST.CDS.3203

11. allophanate hydrolase, EC 3.5.1.54
   Allophanate + H2O + 3 H+ → 2 CO2 + 2 Ammonium  (cytoplasm)
   Genes: ERR2221344.contigs.RAST.CDS.3688 or (ERR2221344.contigs.RAST.CDS.4869 and ERR2221344.contigs.RAST.CDS.4870)

12. arginine decarboxylase, EC 4.1.1.19
   L-arginine + H+ → agmatinium(2+) + CO2  (cytoplasm)
   Genes: ERR2221344.contigs.RAST.CDS.3204

13. agmatinase, EC 3.5.3.11
   agmatinium(2+) + H2O → Putrescine + Urea  (cytoplasm)
   Genes: ERR2221344.contigs.RAST.CDS.3206

14. Carbamate kinase
   ATP + CO2 + Ammonium → ADP + Carbamoyl phosphate + 2 H+  (cytoplasm)
   Genes: ERR2221344.contigs.RAST.CDS.1169

15. L-Erythro-4-Hydroxyglutamate:2-Oxoglutarate Aminotransferase, EC 2.6.1.1
   2-Oxoglutarate + erythro-4-hydroxy-L-glutamate(1-) → 4-hydroxy-2-oxoglutarate(2-) + L-glutamate  (cytoplasm)
   Genes: ERR2221344.contigs.RAST.CDS.2879 or ERR2221344.contigs.RAST.CDS.1233 or ERR2221344.contigs.RAST.CDS.1856 or ERR2221344.contigs.RAST.CDS.4863 or ERR2221344.contigs.RAST.CDS.1296 or ERR2221344.contigs.RAST.CDS.3524

16. 2-dehydro-3-deoxy-phosphogluconate aldolase, EC 4.1.2.14
   4-hydroxy-2-oxoglutarate(2-) ⇌ glyoxylate + Pyruvate  (cytoplasm)
   Genes: (ERR2221344.contigs.RAST.CDS.669 or ERR2221344.contigs.RAST.CDS.3647) and (ERR2221344.contigs.RAST.CDS.669 or ERR2221344.contigs.RAST.CDS.3647)

17. methylthioadenosine nucleosidase, EC 3.2.2.16
   5-Methylthioadenosine + H2O → 5-Methylthio-D-ribose + Adenine  (cytoplasm)
   Genes: (ERR2221344.contigs.RAST.CDS.3909 or ERR2221344.contigs.RAST.CDS.918) and (ERR2221344.contigs.RAST.CDS.918 or ERR2221344.contigs.RAST.CDS.3909)

18. 5-Methylthioribose-1-Phosphate Isomerase, EC 5.3.1.23
   5-Methylthio-5-deoxy-D-ribose 1-phosphate ⇌ 5-Methylthio-5-deoxy-D-ribulose 1-phosphate  (cytoplasm)
   Genes: ERR2221344.contigs.RAST.CDS.3188

Genes: ERR2221344.contigs.RAST.CDS.366, ERR2221344.contigs.RAST.CDS.365, ERR2221344.contigs.RAST.CDS.3203, ERR2221344.contigs.RAST.CDS.3206, ERR2221344.contigs.RAST.CDS.3688, ERR2221344.contigs.RAST.CDS.4869, ERR2221344.contigs.RAST.CDS.4870, ERR2221344.contigs.RAST.CDS.3204, ERR2221344.contigs.RAST.CDS.1169, ERR2221344.contigs.RAST.CDS.669, ERR2221344.contigs.RAST.CDS.3647, ERR2221344.contigs.RAST.CDS.2879, ERR2221344.contigs.RAST.CDS.1233, ERR2221344.contigs.RAST.CDS.1856, ERR2221344.contigs.RAST.CDS.4863, ERR2221344.contigs.RAST.CDS.1296, ERR2221344.contigs.RAST.CDS.3524, ERR2221344.contigs.RAST.CDS.4322, ERR2221344.contigs.RAST.CDS.4319, ERR2221344.contigs.RAST.CDS.3909, ERR2221344.contigs.RAST.CDS.918, ERR2221344.contigs.RAST.CDS.3188, ERR2221344.contigs.RAST.CDS.1328, ERR2221344.contigs.RAST.CDS.367, ERR2221344.contigs.RAST.CDS.2122